FAD biosynthesis in Cupriavidus taiwanensis LMG 19424

Class: Cofactor biosynthesis. Proteins placed by automatic annotation (unreviewed entries).

Sub-pathway: FAD from FMN
Step 1 of 1: FAD synthase (EC 2.7.7.2); riboflavin kinase (EC 2.7.1.26). Genes: ribF (RALTA_A2520, B3R6E7)
  FMN + ATP + H(+) = FAD + diphosphate [RHEA:17237]
  riboflavin + ATP = FMN + ADP + H(+) [RHEA:14357]
